EMBL GEMs Rubellimicrobium mesophilum DSM 19309: Folate Metabolism
Organism: Rubellimicrobium mesophilum DSM 19309
12 reactions and 11 genes.
The model file names no subsystems; reactions are grouped by the subsystem or pathway that their identifiers have in BiGG, VMH, KEGG or MetaCyc, so a group may be only a fragment of its pathway.

1. Formate-tetrahydrofolate ligase (FTHFLi), EC 6.3.4.3
   ATP + Formate + 5,6,7,8-Tetrahydrofolate -> 10-Formyltetrahydrofolate + ADP + Phosphate  (cytosol)
   Genes: WP_037283501.1

2. Methenyltetrahydrofolate cyclohydrolase (MTHFC), EC 3.5.4.9
   H2O + 5,10-Methenyltetrahydrofolate <-> 10-Formyltetrahydrofolate + H+  (cytosol)
   Genes: WP_037283501.1 or WP_037283523.1

3. Glycolaldehyde dehydrogenase (GCALDD), EC 1.2.1.21
   Glycolaldehyde + H2O + Nicotinamide adenine dinucleotide -> Glycolate + 2 H+ + Nicotinamide adenine dinucleotide - reduced  (cytosol)
   Genes: WP_037278801.1 or WP_051521115.1

4. 2-amino-4-hydroxy-6-hydroxymethyldihydropteridine diphosphokinase (HPPK)
   ATP + 2 Amino 4 hydroxy 6 hydroxymethyl 7 8 dihydropteridine -> AMP + H+ + 2 Amino 4 hydroxy 6 hydroxymethyl 7 8 dihydropteridine diphosphate  (cytosol)
   Genes: WP_037280357.1

5. Dihydropteroate synthase (FOLD3), EC 2.5.1.15
   4-Aminobenzoate + 2 Amino 4 hydroxy 6 hydroxymethyl 7 8 dihydropteridine diphosphate -> Dihydropteroate + Diphosphate  (cytosol)
   Genes: WP_037280357.1 or WP_037281176.1

6. Methylenetetrahydrofolate dehydrogenase (NADP) (MTHFD), EC 1.5.1.5
   5,10-Methylenetetrahydrofolate + Nicotinamide adenine dinucleotide phosphate <-> 5,10-Methenyltetrahydrofolate + Nicotinamide adenine dinucleotide phosphate - reduced  (cytosol)
   Genes: WP_037283523.1

7. Tetrahydrofolate aminomethyltransferase (THFAT), EC 2.1.2.10
   H2O + 5,10-Methenyltetrahydrofolate -> 5-Formyltetrahydrofolate + H+  (cytosol)
   Genes: WP_037281465.1

8. Aminomethyltransferase (FOMETRi), EC 2.1.2.10
   5-Formyltetrahydrofolate + H+ -> H2O + 5,10-Methenyltetrahydrofolate  (cytosol)
   Genes: WP_037278046.1 or WP_037278590.1

9. 5 formethyltetrahydrofolate cyclo ligase (FTHFCL), EC 6.3.3.2
   5-Formyltetrahydrofolate + ATP -> ADP + 5,10-Methenyltetrahydrofolate + Phosphate  (cytosol)
   Genes: WP_037278590.1

10. Methylenetetrahydrofolate dehydrogenase  NAD (MTHFD2i), EC 1.5.1.15
   5,10-Methylenetetrahydrofolate + Nicotinamide adenine dinucleotide -> 5,10-Methenyltetrahydrofolate + Nicotinamide adenine dinucleotide - reduced  (cytosol)
   Genes: WP_037278209.1

11. 5,10-methylenetetrahydrofolate reductase (NADH) (MTHFR2), EC 1.5.1.20
   2 H+ + 5,10-Methylenetetrahydrofolate + Nicotinamide adenine dinucleotide - reduced -> 5-Methyltetrahydrofolate + Nicotinamide adenine dinucleotide  (cytosol)
   Genes: WP_037278610.1

12. 5,10-methylenetetrahydrofolate reductase (NADH) (MTHFR2_1), EC 1.5.1.20
   H+ + 5,10-Methylenetetrahydrofolate + Nicotinamide adenine dinucleotide - reduced -> 5-Methyltetrahydrofolate + Nicotinamide adenine dinucleotide  (cytosol)
   Genes: WP_037278610.1